Gut microbiome atlas model msp_1679: Starch and sucrose metabolism
Organism: unclassified Niameybacter (metagenomic species pangenome msp_1679)
15 reactions.
The model file names no subsystems; reactions are grouped by the subsystem or pathway that their identifiers have in BiGG, VMH, KEGG or MetaCyc, so a group may be only a fragment of its pathway.

1. beta-D-Glucoside glucohydrolase (rxn00020), EC 3.2.1.21
   H2O + CELB => 2 beta-D-Glucose  (cytosol)

2. 1,4-beta-D-Glucan glucohydrolase (rxn00222), EC 3.2.1.74, 3.2.1.21
   H2O + CELB => 2 D-Glucose  (cytosol)

3. Cellobiose:orthophosphate alpha-D-glucosyltransferase (rxn00698), EC 2.4.1.20
   Phosphate + H+ + CELB <=> D-Glucose + Glucose-1-phosphate  (cytosol)

4. Maltose:orthophosphate 1-beta-D-glucosyltransferase (rxn01132), EC 2.4.1.8
   Phosphate + H+ + Maltose <=> D-Glucose + beta-D-Glucose 1-phosphate  (cytosol)

5. Amylomaltase (maltotriose) (rxn08126), EC 2.4.1.25
   Maltose + Amylotriose <=> D-Glucose + Maltotetraose  (cytosol)

6. Amylomaltase (maltotetraose) (rxn08127), EC 2.4.1.25
   Maltose + Maltotetraose <=> D-Glucose + Maltopentaose  (cytosol)

7. Amylomaltase (maltopentaose) (rxn08128), EC 2.4.1.25
   Maltose + Maltopentaose <=> D-Glucose + Maltohexaose  (cytosol)

8. ATP:alpha-D-glucose-1-phosphate adenyltransferase (rxn00695), EC 2.7.7.27
   ATP + Glucose-1-phosphate <=> PPi + ADPglucose  (cytosol)

9. 1,4-alpha-D-Glucan:orthophosphate alpha-D-glucosyltransferase (rxn06096), EC 2.4.1.1
   Phosphate + H+ + Starch <=> Glucose-1-phosphate + Amylose  (cytosol)

10. Protein-N(pai)-phosphohistidine:sugar N(pai)-phosphotransferase (rxn05899), EC 2.7.1.69
   H+ + Sucrose + Protein N-pros-phosphohistidine => 6-Phosphosucrose + Protein histidine  (cytosol)

11. Sucrose 6-phosphate fructohydrolase (rxn02760), EC 3.2.1.26
   H2O + 6-Phosphosucrose => D-glucose-6-phosphate + D-Fructose  (cytosol)

12. D-Glucoside glucohydrolase (rxn06403), EC 3.2.1.21
   H2O + D-Glucoside => D-Glucose + ROH  (cytosol)

13. 1,4-alpha-D-Glucan maltohydrolase (rxn06097), EC 3.2.1.2
   Starch => 4 D-Glucose + Maltose  (cytosol)

14. alpha-D-Glucoside glucohydrolase (rxn00022), EC 3.2.1.20
   H2O + Maltose => 2 D-Glucose  (cytosol)

15. Protein-N(pai)-phosphohistidine:sugar N(pai)-phosphotransferase (rxn06592), EC 2.7.1.69
   H+ + Maltose + Protein N-pros-phosphohistidine => maltose-6-phosphate + Protein histidine  (cytosol)